EMBL GEMs Acinetobacter boissieri ANC 4422: Transport, Outer Membrane Porin
Organism: Acinetobacter boissieri ANC 4422
81 reactions and 6 genes.
The model file names no subsystems; reactions are grouped by the subsystem or pathway that their identifiers have in BiGG, VMH, KEGG or MetaCyc, so a group may be only a fragment of its pathway.

1. O-Acetyl-L-serine transport via diffusion (extracellular to periplasm)
   O-Acetyl-L-serine [extracellular space] <=> O-Acetyl-L-serine [periplasm]

2. Acetate transport via diffusion (extracellular to periplasm)
   Acetate [extracellular space] <=> Acetate [periplasm]
   Genes: WP_092746679.1 or WP_092750021.1

3. Adenine transport via diffusion (extracellular to periplasm)
   Adenine [extracellular space] <=> Adenine [periplasm]

4. Alpha-ketoglutarate transport via diffusion (extracellular to periplasm)
   2-Oxoglutarate [extracellular space] <=> 2-Oxoglutarate [periplasm]

5. L-alanine transport via diffusion (extracellular to periplasm)
   L-Alanine [extracellular space] <=> L-Alanine [periplasm]

6. Allantoin transport via diffusion (extracellular to periplasm)
   Allantoin [extracellular space] <=> Allantoin [periplasm]

7. L-arginine transport via diffusion (extracellular to periplasm)
   L-Arginine [extracellular space] <=> L-Arginine [periplasm]
   Genes: WP_092748294.1

8. Beta-alanine transport via diffusion (extracellular to periplasm)
   Beta-Alanine [extracellular space] <=> Beta-Alanine [periplasm]

9. Butanesulfonate transport via diffusion (extracellular to periplasm)
   Butanesulfonate [extracellular space] <=> Butanesulfonate [periplasm]
   Genes: WP_092746679.1 or WP_092750021.1

10. Butyrate transport via diffusion (extracellular to periplasm)
   Butyrate (n-C4:0) [extracellular space] <=> Butyrate (n-C4:0) [periplasm]
   Genes: WP_092746679.1 or WP_092750021.1

11. Calcium (Ca+2) transport via diffusion (extracellular to periplasm), EC 3.6.3.8
   Calcium [extracellular space] <=> Calcium [periplasm]
   Genes: WP_092746679.1 or WP_092750021.1

12. Cadmium (Cd+2) transport via diffusion (extracellular to periplasm)
   Cadmium [extracellular space] <=> Cadmium [periplasm]
   Genes: WP_092746679.1 or WP_092750021.1

13. Choline transport via diffusion (extracellular to periplasm)
   Choline [extracellular space] <=> Choline [periplasm]

14. Chloride (Cl-1) transport via diffusion (extracellular to periplasm)
   Chloride [extracellular space] <=> Chloride [periplasm]
   Genes: WP_092746679.1 or WP_092750021.1

15. CO2 transport via diffusion (extracellular to periplasm)
   CO2 [extracellular space] <=> CO2 [periplasm]
   Genes: WP_092746679.1 or WP_092750021.1

16. Cobalt (Co+2) transport via diffusion (extracellular to periplasm)
   Co2+ [extracellular space] <=> Co2+ [periplasm]
   Genes: WP_092746679.1 or WP_092750021.1

17. Copper (Cu+2) transport via diffusion (extracellular to periplasm)
   Cu2+ [extracellular space] <=> Cu2+ [periplasm]
   Genes: WP_092746679.1 or WP_092750021.1

18. Decanoate transport via diffusion (extracellular to periplasm)
   Decanoate (n-C10:0) [extracellular space] <=> Decanoate (n-C10:0) [periplasm]

19. D-serine transport via diffusion (extracellular to periplasm)
   D-Serine [extracellular space] <=> D-Serine [periplasm]

20. Ethanesulfonate transport via diffusion (extracellular to periplasm)
   Ethanesulfonate [extracellular space] <=> Ethanesulfonate [periplasm]
   Genes: WP_092746679.1 or WP_092750021.1

21. Ethanol transport via diffusion (extracellular to periplasm)
   Ethanol [extracellular space] <=> Ethanol [periplasm]
   Genes: WP_092746679.1 or WP_092750021.1

22. Iron (II) transport via diffusion (extracellular to periplasm)
   Fe2+ [extracellular space] <=> Fe2+ [periplasm]
   Genes: WP_092746679.1 or WP_092750021.1

23. Iron (III) transport via diffusion (extracellular to periplasm)
   Fe3+ [extracellular space] <=> Fe3+ [periplasm]
   Genes: WP_092746679.1 or WP_092750021.1

24. Formate transport via diffusion (extracellular to periplasm)
   Formate [extracellular space] <=> Formate [periplasm]
   Genes: WP_092746679.1 or WP_092750021.1

25. Fumarate transport via diffusion (extracellular to periplasm)
   Fumarate [extracellular space] <=> Fumarate [periplasm]

26. D-glucose 1-phosphate transport via diffusion
   D-Glucose 1-phosphate [extracellular space] <=> D-Glucose 1-phosphate [periplasm]

27. Glycero-3-phosphoethanolamine transport via diffusion (extracellular to periplasm)
   Sn-Glycero-3-phosphoethanolamine [extracellular space] <=> Sn-Glycero-3-phosphoethanolamine [periplasm]

28. D-galactose 1-phosphate transport via diffusion (extracellular to periplasm)
   Alpha-D-Galactose 1-phosphate [extracellular space] <=> Alpha-D-Galactose 1-phosphate [periplasm]

29. D-gluconate transport via diffusion (extracellular to periplasm)
   D-Gluconate [extracellular space] <=> D-Gluconate [periplasm]

30. Glucose transport via diffusion (extracellular to periplasm)
   D-Glucose [extracellular space] <=> D-Glucose [periplasm]
   Genes: WP_092747509.1

31. D-glucuronat transport via diffusion (extracellular to periplasm)
   D-Glucuronate [extracellular space] <=> D-Glucuronate [periplasm]
   Genes: WP_092746679.1 or WP_092750021.1

32. L-glutamine transport via diffusion (extracellular to periplasm)
   L-Glutamine [extracellular space] <=> L-Glutamine [periplasm]

33. Glycine betaine transport via diffusion (extracellular to periplasm)
   Glycine betaine [extracellular space] <=> Glycine betaine [periplasm]

34. Glycerol-3-phosphate transport via diffusion (extracellular to periplasm)
   Glycerol 3-phosphate [extracellular space] <=> Glycerol 3-phosphate [periplasm]

35. Glycerol transport via diffusion (extracellular to periplasm)
   Glycerol [extracellular space] <=> Glycerol [periplasm]
   Genes: WP_092746679.1 or WP_092747509.1 or WP_092750021.1

36. Glycine transport via diffusion (extracellular to periplasm)
   Glycine [extracellular space] <=> Glycine [periplasm]

37. H2O transport via diffusion (extracellular to periplasm)
   H2O [extracellular space] <=> H2O [periplasm]
   Genes: WP_092746674.1 or WP_092746679.1 or WP_092747725.1 or WP_092750021.1 (can also be spontaneous)

38. Hydrogen transport via diffusion (extracellular to periplasm)
   H2 [extracellular space] <=> H2 [periplasm]
   Genes: WP_092746679.1 or WP_092750021.1

39. Proton transport via diffusion (extracellular to periplasm)
   H+ [extracellular space] <=> H+ [periplasm]
   Genes: WP_092746679.1 or WP_092750021.1

40. Hypoxanthine transport via diffusion (extracellular to periplasm)
   Hypoxanthine [extracellular space] <=> Hypoxanthine [periplasm]
   Genes: WP_092746679.1 or WP_092750021.1

41. Citrate transport via diffusion extracellular to periplasm
   Isocitrate [extracellular space] <=> Isocitrate [periplasm]

42. L-isoleucine transport via diffusion (extracellular to periplasm)
   L-Isoleucine [extracellular space] <=> L-Isoleucine [periplasm]
   Genes: WP_092746679.1 or WP_092750021.1

43. Isethionate transport via diffusion (extracellular to periplasm)
   Isethionic acid [extracellular space] <=> Isethionic acid [periplasm]
   Genes: WP_092746679.1 or WP_092750021.1

44. Potassium transport via diffusion (extracellular to periplasm)
   Potassium [extracellular space] <=> Potassium [periplasm]
   Genes: WP_092746679.1 or WP_092750021.1

45. L-alanyl-L-glutamate transport via diffusion (extracellular to periplasm)
   L-alanine-L-glutamate [extracellular space] <=> L-alanine-L-glutamate [periplasm]

46. L-leucine transport via diffusion (extracellular to periplasm)
   L-Leucine [extracellular space] <=> L-Leucine [periplasm]
   Genes: WP_092746679.1 or WP_092750021.1

47. L-lysine transport via diffusion (extracellular to periplasm)
   L-Lysine [extracellular space] <=> L-Lysine [periplasm]
   Genes: WP_092746679.1 or WP_092748294.1 or WP_092750021.1

48. D-Malate transport via diffusion (extracellular to periplasm)
   D-Malate [extracellular space] <=> D-Malate [periplasm]

49. Melibiose transport via diffusion (extracellular to periplasm)
   Melibiose [extracellular space] <=> Melibiose [periplasm]

50. Methanol transport via diffusion (extracellular to periplasm)
   Methanol [extracellular space] <=> Methanol [periplasm]
   Genes: WP_092746679.1 or WP_092750021.1

51. Magnesium (Mg+2) transport via diffusion (extracellular to periplasm)
   Magnesium [extracellular space] <=> Magnesium [periplasm]
   Genes: WP_092746679.1 or WP_092750021.1

52. Manganese (Mn+2) transport via diffusion (extracellular to periplasm)
   Mn2+ [extracellular space] <=> Mn2+ [periplasm]
   Genes: WP_092746679.1 or WP_092750021.1

53. Molybdate transport via diffusion (extracellular to periplasm)
   Molybdate [extracellular space] <=> Molybdate [periplasm]
   Genes: WP_092746679.1 or WP_092750021.1

54. Methanesulfonate transport via diffusion (extracellular to periplasm)
   Methanesulfonate [extracellular space] <=> Methanesulfonate [periplasm]
   Genes: WP_092746679.1 or WP_092750021.1

55. Sodium transport via diffusion (extracellular to periplasm)
   Sodium [extracellular space] <=> Sodium [periplasm]
   Genes: WP_092746679.1 or WP_092750021.1

56. Ammonia transport via diffusion (extracellular to periplasm)
   Ammonium [extracellular space] <=> Ammonium [periplasm]
   Genes: WP_092746679.1 or WP_092750021.1 (can also be spontaneous)

57. Nickel transport via diffusion (extracellular to periplasm)
   Nickel [extracellular space] <=> Nickel [periplasm]
   Genes: WP_092746679.1 or WP_092750021.1

58. Nitrite transport via diffusion (extracellular to periplasm)
   Nitrite [extracellular space] <=> Nitrite [periplasm]
   Genes: WP_092746679.1 or WP_092750021.1

59. Nitrate transport via diffusion (extracellular to periplasm)
   Nitrate [extracellular space] <=> Nitrate [periplasm]
   Genes: WP_092746679.1 or WP_092750021.1

60. Oxaloacetate transport via diffusion extracellular to periplasm, EC 5.3.2.2
   Oxaloacetate [extracellular space] <=> Oxaloacetate [periplasm]

61. Octanoate transport via diffusion (extracellular to periplasm)
   Octanoate (n-C8:0) [extracellular space] <=> Octanoate (n-C8:0) [periplasm]

62. Orotate transport via diffusion (extracellular to periplasm)
   Orotate [extracellular space] <=> Orotate [periplasm]

63. L-phenylalanine transport via diffusion (extracellular to periplasm)
   L-Phenylalanine [extracellular space] <=> L-Phenylalanine [periplasm]

64. Phosphate transport via diffusion (extracellular to periplasm)
   Phosphate [extracellular space] <=> Phosphate [periplasm]
   Genes: WP_092746679.1 or WP_092750021.1

65. Propionate transport via diffusion
   Propionate (n-C3:0) [extracellular space] <=> Propionate (n-C3:0) [periplasm]
   Genes: WP_092746679.1 or WP_092750021.1

66. Phosphonate transport via diffusion (extracellular to periplasm)
   Phosphonate [extracellular space] <=> Phosphonate [periplasm]

67. L-Prolinylglycine transport via diffusion (extracellular to periplasm)
   L-Prolinylglycine [extracellular space] <=> L-Prolinylglycine [periplasm]

68. Putrescine transport via diffusion (extracellular to periplasm)
   Putrescine [extracellular space] <=> Putrescine [periplasm]

69. Pyruvate transport via diffusion (extracellular to periplasm)
   Pyruvate [extracellular space] <=> Pyruvate [periplasm]
   Genes: WP_092746679.1 or WP_092750021.1

70. Ribose transport via diffusion (extracellular to periplasm)
   D-Ribose [extracellular space] <=> D-Ribose [periplasm]

71. Sulfite transport via diffusion (extracellular to periplasm)
   Sulfite [extracellular space] <=> Sulfite [periplasm]
   Genes: WP_092746679.1 or WP_092750021.1

72. Sulfate transport via diffusion (extracellular to periplasm)
   Sulfate [extracellular space] <=> Sulfate [periplasm]
   Genes: WP_092746679.1 or WP_092750021.1

73. Sucrose transport transport via diffusion (extracellular to periplasm)
   Sucrose [extracellular space] <=> Sucrose [periplasm]

74. Sucrose transport via permease
   Sucrose [periplasm] => Sucrose [cytosol]

75. Sulfoaceate transport via diffusion (extracellular to periplasm)
   Sulfoacetate [extracellular space] <=> Sulfoacetate [periplasm]
   Genes: WP_092746679.1 or WP_092750021.1

76. Taurine transport via diffusion (extracellular to periplasm)
   Taurine [extracellular space] <=> Taurine [periplasm]
   Genes: WP_092746679.1 or WP_092750021.1

77. L-tryptophan transport via diffusion (extracellular to periplasm)
   L-Tryptophan [extracellular space] <=> L-Tryptophan [periplasm]

78. Thiosulfate transport via diffusion (extracellular to periplasm)
   Thiosulfate [extracellular space] <=> Thiosulfate [periplasm]
   Genes: WP_092746679.1 or WP_092750021.1

79. Uracil transport via diffusion (extracellular to periplasm)
   Uracil [extracellular space] <=> Uracil [periplasm]

80. L-valine transport via diffusion (extracellular to periplasm)
   L-Valine [extracellular space] <=> L-Valine [periplasm]
   Genes: WP_092746679.1 or WP_092750021.1

81. Zinc (Zn+2) transport via diffusion (extracellular to periplasm)
   Zinc [extracellular space] <=> Zinc [periplasm]
   Genes: WP_092746679.1 or WP_092750021.1

Genes: WP_092746679.1, WP_092750021.1, WP_092748294.1, WP_092747509.1, WP_092746674.1, WP_092747725.1